LATS1
Organism: Homo sapiens
Evidence: text mining, prediction, high-throughput screens or automatic expansion of pathway diagrams; not curated as such by hand
Identifier: O95835
Protein name: Serine/threonine-protein kinase LATS1

Text-mined or predicted regulation:
1. ATP8A1 (Phospholipid-transporting ATPase IA) acts on LATS1 [REACH; PMID 29093443]
2. PRKG1 (cGMP-dependent protein kinase 1) acts on LATS1 [NetworKIN; PMID 17570479]
3. RPS6KA3 (Ribosomal protein S6 kinase alpha-3) acts on LATS1 [NetworKIN; PMID 17570479]
4. SAV1 (Protein salvador homolog 1) acts on LATS1 [REACH; PMID 34404733]
5. TBK1 (Serine/threonine-protein kinase TBK1) acts on LATS1 [Sparser; PMID 32164878]
6. WWC1 (Protein KIBRA) acts on LATS1 [REACH; PMID 23985307]
7. CUX1 (Homeobox protein cut-like 1) induces transcription of LATS1 [ExTRI; PMID 19656388]
8. CUX1 (Protein CASP) induces transcription of LATS1 [ExTRI; PMID 19656388]
9. E2F4 (Transcription factor E2F4) regulates transcription of LATS1 [HTRIdb, PAZAR, DoRothEA confidence D; PMID 17531812]
10. FOXL2 (Forkhead box protein L2) induces transcription of LATS1 [ExTRI; PMID 20407010]
11. ZBED1 (E3 SUMO-protein ligase ZBED1) induces transcription of LATS1 [ExTRI; PMID 22206044]
12. Transcription factors without a cited paper, each regulates transcription of LATS1: CEBPB, EP300, FOXA2, JUN, MAFF, MAFK, SP1, TCF4 [ENCODE-distal]; E2F1, ESR1, ETS1, TFAP2C [PAZAR, DoRothEA confidence D]; FOXA1 [ENCODE-distal, PAZAR, DoRothEA confidence D]; GATA2 [HOCOMOCO, JASPAR, PAZAR, DoRothEA confidence C]; GATA3, TAL1 [HOCOMOCO, PAZAR, DoRothEA confidence C]; MBD1 [ReMap, DoRothEA confidence D]
13. Phosphorylation at Ser244 by PRKG1 [KEA; PMID 17570479]
14. Phosphorylation at Ser464 by RPS6KA3 [KEA; PMID 17570479]
15. Phosphorylation at Ser909 by ATP8A1 [REACH; PMID 29093443]; WWC1 [REACH; PMID 23985307]; TBK1 [Sparser; PMID 32164878]
16. Phosphorylation at Thr1079 by SAV1 [REACH; PMID 34404733]